Organism: Iodobacter ciconiae. Proteins placed by automatic annotation (unreviewed entries).

Sub-pathway: sn-glycerol 3-phosphate from glycerol
Step 1 of 1: glycerol kinase (EC 2.7.1.30). Genes: glpK (EJO50_07515, A0A3S8ZS95)
  glycerol + ATP = sn-glycerol 3-phosphate + ADP + H(+) [RHEA:21644]

Pathway: glycerol degradation via glycerol kinase pathway (polyol metabolism) in Iodobacter ciconiae.
